One subsystem of EMBL GEMs Mastigocoleus testarum BC008, a genome-scale metabolic model of Mastigocoleus testarum BC008: 7 reactions and 3 genes.
The model file names no subsystems; reactions are grouped by the subsystem or pathway that their identifiers have in BiGG, VMH, KEGG or MetaCyc, so a group may be only a fragment of its pathway.

1. Aldehyde dehydrogenase  propanal  NAD
   H2O + Nicotinamide adenine dinucleotide + Propanal -> 2 H+ + Nicotinamide adenine dinucleotide - reduced + Propionate (n-C3:0)  (cytosol)
   Genes: WP_027845417.1

2. Aldehyde dehydrogenase  aminoacetaldehyde  NAD
   H2O + Nicotinamide adenine dinucleotide + Aminoacetaldehyde -> Glycine + H+ + Nicotinamide adenine dinucleotide - reduced  (cytosol)
   Genes: WP_027845417.1

3. Aldehyde dehydrogenase  hexanal  NAD, EC 1.2.1.3, 1.2.1.36, 1.2.1.48
   H2O + Nicotinamide adenine dinucleotide + Hexanal -> 2 H+ + Hexanoate (n-C6:0) + Nicotinamide adenine dinucleotide - reduced  (cytosol)
   Genes: WP_027845417.1

4. FORAMD, EC 3.5.1.49
   H2O + Formamide -> Formate + Ammonium  (cytosol)
   Genes: WP_027840823.1

5. Inositol catabolic reactions  lumped
   ATP + 2-Inosose -> ADP + Dihydroxyacetone phosphate + 2 H+ + Malonate semialdehyde  (cytosol)

6. Methyl cis aconitase
   2-Methylcitrate <-> Methylisocitrate  (cytosol)

7. B phosphoglucomutase, EC 5.4.2.6
   Beta D glucose 6 phosphate <-> Beta D Glucose 1 phosphate  (cytosol)
   Genes: WP_027842917.1

Subsystem: Carbohydrates and related molecules